Cysteine Metabolism in Shewanella pealeana ATCC 700345
Subsystem of EMBL GEMs Shewanella pealeana ATCC 700345, a genome-scale metabolic model of Shewanella pealeana ATCC 700345. It holds 13 reactions and 26 genes.
The model file names no subsystems; reactions are grouped by the subsystem or pathway that their identifiers have in BiGG, VMH, KEGG or MetaCyc, so a group may be only a fragment of its pathway.

1. Alanyl aminopeptidase (cys-gly), EC 3.4.13.18
   Cys-Gly + H2O → L-Cysteine + Glycine  (cytosol)
   Genes: WP_012153963.1 or WP_012154084.1 or WP_012154171.1 or WP_012154739.1 or WP_012155176.1 or WP_012156309.1

2. Cysteine Desulfhydrase, EC 4.4.1.8
   L-Cysteine + H2O → Hydrogen sulfide + Ammonium + Pyruvate  (cytosol)
   Genes: WP_012155890.1 or WP_012157352.1 or WP_041410965.1

3. Cysteine synthase, EC 2.5.1.65
   O-Acetyl-L-serine + Hydrogen sulfide → Acetate + L-Cysteine + H+  (cytosol)
   Genes: WP_012154926.1 or WP_012156848.1 or WP_049767969.1

4. Cysteine desulfurase
   L-Cysteine → L-Alanine + Sulfur  (cytosol)
   Genes: WP_012154739.1

5. D-cysteine desulfhydrase, EC 4.4.1.15
   D-Cysteine + H2O → Hydrogen sulfide + Ammonium + Pyruvate  (cytosol)
   Genes: WP_012157352.1

6. Sulfate adenyltransferase, EC 2.7.7.4
   ATP + GTP + H2O + Sulfate → Adenosine 5'-phosphosulfate + GDP + Phosphate + Diphosphate  (cytosol)
   Genes: WP_012153445.1 or (WP_012153928.1 and WP_012153929.1)

7. Adenylyl-sulfate kinase, EC 2.7.1.25
   Adenosine 5'-phosphosulfate + ATP → ADP + H+ + 3'-Phosphoadenylyl sulfate  (cytosol)
   Genes: WP_012153931.1

8. Phosphoadenylyl-sulfate reductase (thioredoxin), EC 1.8.4.8
   3'-Phosphoadenylyl sulfate + Reduced thioredoxin → 2 H+ + Adenosine 3',5'-bisphosphate + Sulfite + Oxidized thioredoxin  (cytosol)
   Genes: WP_012153667.1 or WP_041410826.1 or (WP_012153667.1 and WP_041410826.1)

9. 3',5'-bisphosphate nucleotidase, EC 3.1.3.7
   H2O + Adenosine 3',5'-bisphosphate → AMP + Phosphate  (cytosol)
   Genes: WP_012154691.1

10. Sulfite reductase  NADPH2, EC 1.8.1.2
   5 H+ + 3 NADPH + Sulfite → 3 H2O + Hydrogen sulfide + 3 NADP+  (cytosol)
   Genes: WP_012157439.1 or (WP_012153918.1 and WP_012153919.1)

11. Phosphoadenylyl-sulfate reductase (glutaredoxin), EC 1.8.4.8
   Glutaredoxin (reduced) + 3'-Phosphoadenylyl sulfate → Glutaredoxin (oxidized) + 2 H+ + Adenosine 3',5'-bisphosphate + Sulfite  (cytosol)
   Genes: WP_012155204.1 or WP_012155787.1 or WP_041410826.1 or (WP_012155204.1 and WP_041410826.1) or (WP_012155787.1 and WP_041410826.1)

12. Serine O-acetyltransferase, EC 2.3.1.30
   Acetyl-CoA + L-Serine ⇌ O-Acetyl-L-serine + CoA  (cytosol)
   Genes: WP_012154737.1

13. O-acetyl-L-serine sulfhydrylase, EC 2.5.1.47
   O-Acetyl-L-serine + Thiosulfate → Acetate + S-Sulfo-L-cysteine  (cytosol)
   Genes: WP_012154617.1